Phytohormone action > strigolactone > perception and signal transduction > signal transducer (MAX2)
Salvia bowleyana, MapMan bin assignment (PLAZA 5.0)

Identifier: 11.9.2.2
Parent bin: Phytohormone action > strigolactone > perception and signal transduction

Genes assigned to this bin (1):
- SalBow7G4473
